AMP biosynthesis via salvage pathway in Viridibacillus arenosi FSL R5-213

Class: Purine metabolism. Proteins placed by automatic annotation (unreviewed entries).

Sub-pathway: AMP from ADP
Step 1 of 1: adenylate kinase (EC 2.7.4.3). Genes: adk (C176_01525, W4F8N5)
  AMP + ATP = 2 ADP [RHEA:12973]

Sub-pathway: AMP from adenine
Step 1 of 1: adenine phosphoribosyltransferase (EC 2.4.2.7). Genes: apt (C176_15617, W4EQZ1)
  AMP + diphosphate = 5-phospho-alpha-D-ribose 1-diphosphate + adenine [RHEA:16609]
